Ribosome - Plasmodium vinckei vinckei
KEGG pathway pvv03010
Organism: Plasmodium vinckei vinckei (Eukaryotes > Protists > Alveolates > Apicomplexans)
Projected from a reference pathway through KEGG orthologs, so not all of it need apply to this organism.
Class: Genetic Information Processing > Translation

Genes:
* PVVCY_1003470: 30S ribosomal protein S9, putative [K02996]
* PVVCY_0903560: mitochondrial ribosomal protein S9 precursor, putative [K02996]
* PVVCY_0903600: apicoplast ribosomal protein S14p/S29e precursor, putative [K02954]
* PVVCY_1401110: mitochondrial ribosomal protein S15 precursor, putative [K02956]
* PVVCY_1104200: mitochondrial ribosomal protein S17 precursor, putative [K02961]
* PVVCY_API_0100280: apicoplast ribosomal protein S19 [K02965]
* PVVCY_1301240: 40S ribosomal protein S5, putative [K02981]
* PVVCY_1303180: 40S ribosomal protein S3, putative [K02985]
* PVVCY_1201640: 40S ribosomal protein S3A, putative [K02984]
* PVVCY_0900480: 40S ribosomal protein S4, putative [K02987]
* PVVCY_0601940: 40S ribosomal protein S5, putative [K02989]
* PVVCY_1305820: 40S ribosomal protein S6, putative [K02991]
* PVVCY_1400300: 40S ribosomal protein S7, putative [K02993]
* PVVCY_1003930: 40S ribosomal protein S8e, putative [K02995]
* PVVCY_1203570: 40S ribosomal protein S9, putative [K02997]
* PVVCY_0601750: 40S ribosomal protein S10, putative [K02947]
* PVVCY_1000930: 40S ribosomal protein S11, putative [K02949]
* PVVCY_0400610: 40S ribosomal protein S12, putative [K02951]
* PVVCY_1103630: 40S ribosomal protein S15, putative [K02953]
* PVVCY_1203190: 40S ribosomal protein S11, putative [K02955]
* PVVCY_1401790: 40S ribosomal protein S19, putative [K02958]
* PVVCY_0401570: 40S ribosomal protein S15A, putative [K02957]
* PVVCY_1402540: 40S ribosomal protein S16, putative [K02960]
* PVVCY_1405820: 40S ribosomal protein S17, putative [K02962]
* PVVCY_0902430: 40S ribosomal protein S18, putative [K02964]
* PVVCY_0502350: 40S ribosomal protein S19, putative [K02966]
* PVVCY_1200250: 40S ribosomal protein S20e, putative [K02969]
* PVVCY_0904230: 40S ribosomal protein S21, putative [K02971]
* PVVCY_0400590: 40S ribosomal protein S23, putative [K02973]
* PVVCY_1203510: 40S ribosomal protein S24, putative [K02974]
* PVVCY_1002690: 40S ribosomal protein S25, putative [K02975]
* PVVCY_0301540: 40S ribosomal protein S26, putative [K02976]
* PVVCY_1400850: 40S ribosomal protein S27, putative [K02978]
* PVVCY_1004480: ubiquitin-40S ribosomal protein S27a, putative [K02977]
* PVVCY_1302650: 40S ribosomal protein S28e, putative [K02979]
* PVVCY_1000470: 40S ribosomal protein S29, putative [K02980]
* PVVCY_0301650: 40S ribosomal protein S30, putative [K02983]
* PVVCY_0501140: 40S ribosomal protein S2, putative [K02998]
* PVVCY_1406070: mitochondrial ribosomal protein L3 precursor, putative [K02906]
* PVVCY_0900930: mitochondrial ribosomal protein L11 precursor, putative [K02867]
* PVVCY_0301200: mitochondrial large ribosomal subunit, putative [K02871]
* PVVCY_1001980: mitochondrial ribosomal protein L15 precursor, putative [K02876]
* PVVCY_1203800: 50S ribosomal protein L17, apicoplast, putative [K02879]
* PVVCY_1300370: 50S ribosomal protein L20, putative [K02887]
* PVVCY_1405580: mitochondrial ribosomal protein L23 precursor, putative [K02892]
* PVVCY_1404090: 50S ribosomal protein L24, putative [K02895]
* PVVCY_0100510: 50S ribosomal protein L24, putative [K02895]
* PVVCY_1302180: mitochondrial ribosomal protein L28 precursor, putative [K02902]
* PVVCY_0501240: 60S ribosomal protein L3, putative [K02925]
* PVVCY_1100760: 60S ribosomal protein L4, putative [K02930]
* PVVCY_1002440: 60S ribosomal protein L5, putative [K02932]
* PVVCY_1305470: 60S ribosomal protein L6-2, putative [K02934]
* PVVCY_0400620: 60S ribosomal protein L7, putative [K02937]
* PVVCY_1002430: 60S ribosomal protein L7-3, putative [K02936]
* PVVCY_1203260: 60S ribosomal protein L2, putative [K02938]
* PVVCY_1304090: 60S ribosomal protein L6, putative [K02940]
* PVVCY_1003380: 60S ribosomal protein L10, putative [K02866]
* PVVCY_1300680: 60S ribosomal protein L1, putative [K02865]
* PVVCY_0601740: 60S ribosomal protein L11a, putative [K02868]
* PVVCY_1203270: 60S ribosomal protein L12, putative [K02870]
* PVVCY_1402530: 60S ribosomal protein L13-2, putative [K02873]
* PVVCY_1200300: 60S ribosomal protein L13, putative [K02872]
* PVVCY_1001790: 60S ribosomal protein L14, putative [K02875]
* PVVCY_0701760: 60S ribosomal protein L15, putative [K02877]
* PVVCY_1306720: 60S ribosomal protein L17, putative [K02880]
* PVVCY_1305760: 60S ribosomal protein L18-2, putative [K02883]
* PVVCY_1305750: 60S ribosomal protein L18, putative [K02882]
* PVVCY_1203020: 60S ribosomal protein L19, putative [K02885]
* PVVCY_1002350: 60S ribosomal protein L21, putative [K02889]
* PVVCY_0700890: 60S ribosomal protein L22, putative [K02891]
* PVVCY_1304940: 60S ribosomal protein L23, putative [K02894]
* PVVCY_1304120: 60S ribosomal protein L23, putative [K02893]
* PVVCY_1100660: 60S ribosomal subunit protein L24, putative [K02896]
* PVVCY_1400930: 60S ribosomal protein L24, putative [K02896]
* PVVCY_0401160: 60S ribosomal protein L26, putative [K02898]
* PVVCY_1302590: 60S ribosomal protein L27, putative [K02901]
* PVVCY_1101830: ribosomal protein L27a, putative [K02900]
* PVVCY_0904080: 60S ribosomal protein L28, putative [K02903]
* PVVCY_1302550: 60S ribosomal protein L29, putative [K02905]
* PVVCY_0500410: 60S ribosomal protein L30e, putative [K02908]
* PVVCY_1100430: 60S ribosomal protein L31, putative [K02910]
* PVVCY_0401860: 60S ribosomal protein L32, putative [K02912]
* PVVCY_1202210: 60S ribosomal protein L34, putative [K02915]
* PVVCY_0902290: 60S ribosomal protein L35, putative [K02918]
* PVVCY_0904090: 60S ribosomal protein L35ae, putative [K02917]
* PVVCY_0900860: 60S ribosomal protein L36, putative [K02920]
* PVVCY_1000530: 60S ribosomal protein L37, putative [K02922]
* PVVCY_0300800: 60S ribosomal protein L37ae, putative [K02921]
* PVVCY_0902890: 60S ribosomal protein L38, putative [K02923]
* PVVCY_0101140: 60S ribosomal protein L39, putative [K02924]
* PVVCY_1104280: ubiquitin-60S ribosomal protein L40, putative [K02927]
* PVVCY_0904260: 60S ribosomal protein L41, putative [K02928]
* PVVCY_0400360: 60S ribosomal protein L44, putative [K02929]
* PVVCY_0902900: 60S acidic ribosomal protein P0, putative [K02941]
* PVVCY_0900250: 60S acidic ribosomal protein P1, putative [K02942]
* PVVCY_0400850: 60S acidic ribosomal protein P2, putative [K02943]
* PVVCY_0700050: ribosomal RNA [K01979]
